Organism: Homo sapiens

Components:
- TXN (Thioredoxin, UniProt P10599)
- SCARA5 (Scavenger receptor class A member 5, UniProt Q6ZMJ2)
- TXNIP (Thioredoxin-interacting protein, UniProt Q9H3M7)

hu.MAP: huMAP3_11922.1
Evidence: machine learning method evidence used in automatic assertion (ECO:0008004)

Complex: Predicted complex SCARA5-TXN-TXNIP
Complex Portal accession: CPX-24692